Myo-inositol degradation into acetyl-CoA in Paenibacillus durus

Class: Polyol metabolism. Proteins placed by automatic annotation (unreviewed entries).

Sub-pathway: acetyl-CoA from myo-inositol
Step 7 of 7: methylmalonate-semialdehyde dehydrogenase (CoA acylating) (EC 1.2.1.27). Genes: iolA (PDUR_26255, A0A089HW73)
  3-oxopropanoate + NAD(+) + CoA + H2O = hydrogencarbonate + acetyl-CoA + NADH + H(+) [RHEA:76615]
  2-methyl-3-oxopropanoate + NAD(+) + CoA + H2O = propanoyl-CoA + hydrogencarbonate + NADH + H(+) [RHEA:20804]
